# A6HDW9
Organism: Rattus norvegicus (translated from human by orthology)
Evidence: text mining, prediction, high-throughput screens or automatic expansion of pathway diagrams; not curated as such by hand
Identifier: A6HDW9

Text-mined or predicted regulation:
- Lyn (Tyrosine-protein kinase Lyn) acts on A6HDW9 [NetworKIN; PMID 17570479]
- Prox1 induces transcription of A6HDW9 [ExTRI; PMID 18815287, 19210544, 19706680, 19901262, 21807940]
- Hr induces transcription of A6HDW9 [ExTRI; PMID 17948123]
- Nfatc1 induces transcription of A6HDW9 [ExTRI, GEREDB; PMID 19233265]
- Nr2f2 (COUP transcription factor 2) induces transcription of A6HDW9 [ExTRI; PMID 18815287]
- Rbpj induces transcription of A6HDW9 [ExTRI; PMID 17948123]
- Transcription factors without a cited paper, each regulates transcription of A6HDW9: A0A8I5ZMQ8, A6IHU9, Esr1, Foxa1, Tfap2c [PAZAR, DoRothEA confidence D]; A6HL66, Foxp2, Hsf1, Prdm14, Zfp263 [ReMap, DoRothEA confidence D]; Ep300 [ENCODE-distal]; Mbd2 [HOCOMOCO, ReMap, DoRothEA confidence C]; Nr2f1 [ARACNe-GTEx, ReMap, DoRothEA confidence C]